Lipoprotein biosynthesis (N-acyl transfer) in Pedobacter nyackensis

Class: Protein modification. Proteins placed by automatic annotation (unreviewed entries).

Member: apolipoprotein N-acyltransferase (EC 2.3.1.269). Genes: lnt (SAMN04488101_102266, A0A1W2BB39)
  N-terminal S-1,2-diacyl-sn-glyceryl-L-cysteinyl-[lipoprotein] + a glycerophospholipid = N-acyl-S-1,2-diacyl-sn-glyceryl-L-cysteinyl-[lipoprotein] + a 2-acyl-sn-glycero-3-phospholipid + H(+) [RHEA:48228]
